Isopentenyl diphosphate biosynthesis via DXP pathway in Saccharibacillus brassicae

Class: Isoprenoid biosynthesis. Proteins placed by automatic annotation (unreviewed entries).

Sub-pathway: isopentenyl diphosphate from 1-deoxy-D-xylulose 5-phosphate
Step 1 of 6: 1-deoxy-D-xylulose-5-phosphate reductoisomerase (EC 1.1.1.267). Genes: dxr (FFV09_19750, A0A4Y6UYQ8)
  2-C-methyl-D-erythritol 4-phosphate + NADP(+) = 1-deoxy-D-xylulose 5-phosphate + NADPH + H(+) [RHEA:13717]
Step 2 of 6: 2-C-methyl-D-erythritol 4-phosphate cytidylyltransferase (EC 2.7.7.60). Genes: ispD (FFV09_07825, A0A4Y6UVV1)
  2-C-methyl-D-erythritol 4-phosphate + CTP + H(+) = 4-CDP-2-C-methyl-D-erythritol + diphosphate [RHEA:13429]
Step 3 of 6: 4-(cytidine 5'-diphospho)-2-C-methyl-D-erythritol kinase (EC 2.7.1.148). Genes: ispE (FFV09_10775, A0A4Y6UXG8)
  4-CDP-2-C-methyl-D-erythritol + ATP = 4-CDP-2-C-methyl-D-erythritol 2-phosphate + ADP + H(+) [RHEA:18437]
Step 4 of 6: 2-C-methyl-D-erythritol 2,4-cyclodiphosphate synthase (EC 4.6.1.12). Genes: ispF (FFV09_07820, A0A4Y6V5A5)
  4-CDP-2-C-methyl-D-erythritol 2-phosphate = 2-C-methyl-D-erythritol 2,4-cyclic diphosphate + CMP [RHEA:23864]
Step 5 of 6: (E)-4-hydroxy-3-methylbut-2-enyl-diphosphate synthase (flavodoxin) (EC 1.17.7.3). Genes: ispG (FFV09_04090, A0A4Y6UR58)
  (2E)-4-hydroxy-3-methylbut-2-enyl diphosphate + oxidized [flavodoxin] + H2O + 2 H(+) = 2-C-methyl-D-erythritol 2,4-cyclic diphosphate + reduced [flavodoxin] [RHEA:43604]
Step 6 of 6: 4-hydroxy-3-methylbut-2-enyl diphosphate reductase (EC 1.17.7.4). Genes: ispH (FFV09_17755, A0A4Y6V1M4)
  isopentenyl diphosphate + 2 oxidized [2Fe-2S]-[ferredoxin] + H2O = (2E)-4-hydroxy-3-methylbut-2-enyl diphosphate + 2 reduced [2Fe-2S]-[ferredoxin] + 2 H(+) [RHEA:24488]
  dimethylallyl diphosphate + 2 oxidized [2Fe-2S]-[ferredoxin] + H2O = (2E)-4-hydroxy-3-methylbut-2-enyl diphosphate + 2 reduced [2Fe-2S]-[ferredoxin] + 2 H(+) [RHEA:24825]
